A KEGG organism pathway
Organism: Nocardioides rotundus (Prokaryotes > Bacteria > Actinomycetota > Nocardioides)
The steps and any description are KEGG's general ones. This genome's genes are matched to them by orthology.
Only part of this genome's gene assignments is listed here.

Reaction sequence 1:
(1) Tetrahydrofolate <=> 5,10-Methylenetetrahydrofolate. 5,10-Methylenetetrahydrofolate + Glycine + H2O <=> Tetrahydrofolate + L-Serine (R00945, EC 2.1.2.1). Catalysed by glycine hydroxymethyltransferase: K8W59_07140.
(2) 5,10-Methylenetetrahydrofolate <=> 5,10-Methenyltetrahydrofolate. 5,10-Methylenetetrahydrofolate + NADP+ <=> 5,10-Methenyltetrahydrofolate + NADPH (R01220, EC 1.5.1.5). Catalysed by methylenetetrahydrofolate dehydrogenase (NADP+) / methenyltetrahydrofolate cyclohydrolase: K8W59_12670.
(3) 5,10-Methenyltetrahydrofolate <=> 10-Formyltetrahydrofolate. 5,10-Methenyltetrahydrofolate + H2O <=> 10-Formyltetrahydrofolate + H+ (R01655, EC 3.5.4.9). Catalysed by methylenetetrahydrofolate dehydrogenase (NADP+) / methenyltetrahydrofolate cyclohydrolase: K8W59_12670.
(4) 10-Formyltetrahydrofolate <=> Tetrahydrofolate. Tetrahydrofolate + Formate + ATP <=> ADP + Orthophosphate + 10-Formyltetrahydrofolate (R00943, EC 6.3.4.3). Catalysed by formate--tetrahydrofolate ligase: K8W59_17875.

Reaction sequence 2:
(1) Choline => Betaine aldehyde. Choline + Acceptor <=> Betaine aldehyde + Reduced acceptor (R01025, EC 1.1.99.1). Catalysed by choline dehydrogenase: betA (K8W59_18175).
(2) Betaine aldehyde => Betaine. Betaine aldehyde + NAD+ + H2O <=> Betaine + NADH + 2 H+ (R02565, EC 1.2.1.8). Catalysed by betaine-aldehyde dehydrogenase: K8W59_13365, K8W59_18170. Alternatively: Betaine aldehyde + NADP+ + H2O <=> Betaine + NADPH + 2 H+ (R02566, EC 1.2.1.8). Catalysed by betaine-aldehyde dehydrogenase: K8W59_13365, K8W59_18170.

Reaction sequence 3 (genes listed for only part of it):
(1) L-Methionine => S-Adenosyl-L-methionine. Orthophosphate + Diphosphate + S-Adenosyl-L-methionine <=> ATP + L-Methionine + H2O (R00177, EC 2.5.1.6). Catalysed by S-adenosylmethionine synthetase: metK (K8W59_07660).
(2) S-Adenosyl-L-methionine => S-Adenosyl-L-homocysteine. Reaction R04858.
(3) S-Adenosyl-L-homocysteine => L-Homocysteine. S-Adenosyl-L-homocysteine + H2O <=> Adenosine + L-Homocysteine (R00192, EC 3.13.2.1). Catalysed by adenosylhomocysteinase: ahcY (K8W59_12140).
(4) L-Serine + L-Homocysteine => L-Cystathionine. L-Serine + L-Homocysteine <=> L-Cystathionine + H2O (R01290, EC 4.2.1.22). Catalysed by cystathionine beta-synthase: K8W59_03595.

Further reactions:
* 5-Methyltetrahydrofolate <=> Tetrahydrofolate. 5-Methyltetrahydrofolate + L-Homocysteine <=> Tetrahydrofolate + L-Methionine (R00946, EC 2.1.1.13). Catalysed by 5-methyltetrahydrofolate--homocysteine methyltransferase: K8W59_00280, metH (K8W59_08835).
* Tetrahydrofolate <=> 5,10-Methylenetetrahydrofolate. [Protein]-S8-aminomethyldihydrolipoyllysine + Tetrahydrofolate <=> Dihydrolipoylprotein + 5,10-Methylenetetrahydrofolate + Ammonia (R04125, EC 2.1.2.10). Catalysed by glycine cleavage system T protein (aminomethyltransferase): gcvT (K8W59_06935).
* 5,10-Methylenetetrahydrofolate <=> Dihydrofolate. dUMP + 5,10-Methylenetetrahydrofolate <=> Dihydrofolate + dTMP (R02101, EC 2.1.1.45). Catalysed by thymidylate synthase: K8W59_06955.
* Dihydrofolate <=> Tetrahydrofolate. Tetrahydrofolate + NAD+ <=> Dihydrofolate + NADH + H+ (R00936, EC 1.5.1.3). Catalysed by dihydrofolate reductase: K8W59_06960.
* Dihydrofolate <=> Tetrahydrofolate. Tetrahydrofolate + NADP+ <=> Dihydrofolate + NADPH + H+ (R00939, EC 1.5.1.3). Catalysed by dihydrofolate reductase: K8W59_06960.
* 5,10-Methylenetetrahydrofolate => 5-Methyltetrahydrofolate. 5-Methyltetrahydrofolate + NAD+ <=> 5,10-Methylenetetrahydrofolate + NADH + H+ (R07168, EC 1.5.1.54). Catalysed by methylenetetrahydrofolate reductase (NADH): K8W59_00265, metF (K8W59_05710).
* 5,10-Methenyltetrahydrofolate => Folinic acid. Folinic acid <=> 5,10-Methenyltetrahydrofolate + H2O (R02300, EC 2.1.2.10). Catalysed by glycine cleavage system T protein (aminomethyltransferase): gcvT.
* Folinic acid => 5,10-Methenyltetrahydrofolate. ATP + Folinic acid + H+ <=> ADP + Orthophosphate + 5,10-Methenyltetrahydrofolate (R02301, EC 6.3.3.2). Catalysed by 5-formyltetrahydrofolate cyclo-ligase: K8W59_02330.
* 5,10-Methenyltetrahydrofolate => Tetrahydrofolate. 5'-Phosphoribosylglycinamide + 5,10-Methenyltetrahydrofolate + H2O <=> 5'-Phosphoribosyl-N-formylglycinamide + Tetrahydrofolate (R04326, EC 2.1.2.2). Catalysed by phosphoribosylglycinamide formyltransferase 1: purN (K8W59_12685).
* 10-Formyltetrahydrofolate => Tetrahydrofolate. 10-Formyltetrahydrofolate + H2O <=> Formate + Tetrahydrofolate (R00944, EC 3.5.1.10). Catalysed by formyltetrahydrofolate deformylase: purU (K8W59_00300).
* 10-Formyltetrahydrofolate <=> Tetrahydrofolate. 10-Formyltetrahydrofolate + 5'-Phosphoribosylglycinamide <=> Tetrahydrofolate + 5'-Phosphoribosyl-N-formylglycinamide (R04325, EC 2.1.2.2). Catalysed by phosphoribosylglycinamide formyltransferase 1: purN.
* 10-Formyltetrahydrofolate <=> Tetrahydrofolate. 10-Formyltetrahydrofolate + 1-(5'-Phosphoribosyl)-5-amino-4-imidazolecarboxamide <=> Tetrahydrofolate + 1-(5'-Phosphoribosyl)-5-formamido-4-imidazolecarboxamide (R04560, EC 2.1.2.3). Catalysed by phosphoribosylaminoimidazolecarboxamide formyltransferase / IMP cyclohydrolase: purH (K8W59_12675).
* L-Homocysteine => L-Methionine. S-Methyl-L-methionine + L-Homocysteine <=> 2 L-Methionine (R11063, EC 2.1.1.10). Catalysed by homocysteine S-methyltransferase: mmuM (K8W59_04195).
* Folate => Tetrahydrofolate. Tetrahydrofolate + 2 NAD+ <=> Folate + 2 NADH + 2 H+ (R00937, EC 1.5.1.3). Catalysed by dihydrofolate reductase: K8W59_06960.
* Folate => Tetrahydrofolate. Tetrahydrofolate + 2 NADP+ <=> Folate + 2 NADPH + 2 H+ (R00940, EC 1.5.1.3). Catalysed by dihydrofolate reductase: K8W59_06960.
* Folate <=> Dihydrofolate. Dihydrofolate + NAD+ <=> Folate + NADH + H+ (R02235, EC 1.5.1.3). Catalysed by dihydrofolate reductase: K8W59_06960.
* Folate <=> Dihydrofolate. Dihydrofolate + NADP+ <=> Folate + NADPH + H+ (R02236, EC 1.5.1.3). Catalysed by dihydrofolate reductase: K8W59_06960.

Other genes on the map:
* gcvP (K8W59_08145): aminomethyl-transferring glycine dehydrogenase [K00281; EC 1.4.4.2]
* lpdA (K8W59_06920): dihydrolipoyl dehydrogenase [K00382; EC 1.8.1.4]
* lpdA (K8W59_12475): dihydrolipoyl dehydrogenase [K00382; EC 1.8.1.4]
* gcvH (K8W59_08120): glycine cleavage system H protein [K02437]

Name of this pathway: One carbon pool by folate - Nocardioides rotundus
KEGG pathway nro00670
Class: Metabolism > Metabolism of cofactors and vitamins

Modules complete in this genome:
* Tetrahydrofolate biosynthesis, GTP => THF (M00126)
* C1-unit interconversion, prokaryotes (M00140)
* Betaine biosynthesis, choline => betaine (M00555)
* Glycine cleavage system (M00621)
